Pathway: Teichoic acid biosynthesis - Thermanaerosceptrum fracticalcis
KEGG pathway tfr00552
Organism: Thermanaerosceptrum fracticalcis (Prokaryotes > Bacteria > Clostridia > Thermanaerosceptrum)
The steps and any description are KEGG's general ones. This genome's genes are matched to them by orthology.
Class: Metabolism > Glycan biosynthesis and metabolism

Reactions:
di-trans,poly-cis-Undecaprenyl diphosphate => di-trans,poly-cis-Undecaprenyl phosphate. di-trans,poly-cis-Undecaprenyl diphosphate + H2O <=> di-trans,poly-cis-Undecaprenyl phosphate + Orthophosphate (R05627, EC 3.6.1.27). Catalysed by undecaprenyl-diphosphatase: BR63_10440; undecaprenyl-diphosphatase: BR63_15200.
D-Alanine + (DAG)1 (Glc)2 (GlcNAc)1 (Gro)2 (*)1 (P)2 => (Ala)1 (DAG)1 (Glc)2 (GlcNAc)1 (Gro)2 (*)1 (P)2. ATP + D-Alanine + G13185 <=> AMP + Diphosphate + G13186 (R12812, EC 6.1.1.13). Catalysed by D-alanine--poly(phosphoribitol) ligase subunit 1: dltA (BR63_18000); membrane protein involved in D-alanine export: dltB (BR63_18005); D-alanine transfer protein: dltD (BR63_17990); D-alanine--poly(phosphoribitol) ligase subunit 2: dltC (BR63_17985).
D-Alanine + (DAG)1 (Gal)2 (Glc)1 (Gro)2 (*)1 (P)2 => (Ala)1 (DAG)1 (Gal)2 (Glc)1 (Gro)2 (*)1 (P)2. ATP + D-Alanine + G13192 <=> AMP + Diphosphate + G13193 (R12904, EC 6.1.1.13). Catalysed by D-alanine--poly(phosphoribitol) ligase subunit 1: dltA; membrane protein involved in D-alanine export: dltB; D-alanine transfer protein: dltD; D-alanine--poly(phosphoribitol) ligase subunit 2: dltC.
UDP-N-acetyl-D-glucosamine + di-trans,poly-cis-Undecaprenyl phosphate => N-Acetyl-alpha-D-glucosaminyl-diphospho-ditrans,octacis-undecaprenol. UDP-N-acetyl-D-glucosamine + di-trans,poly-cis-Undecaprenyl phosphate <=> N-Acetyl-alpha-D-glucosaminyl-diphospho-ditrans,octacis-undecaprenol + UMP (R12859, EC 2.7.8.33). Catalysed by UDP-GlcNAc:undecaprenyl-phosphate/decaprenyl-phosphate GlcNAc-1-phosphate transferase: BR63_12100.
N-Acetyl-alpha-D-glucosaminyl-diphospho-ditrans,octacis-undecaprenol + UDP-N-acetyl-D-mannosamine => N-Acetyl-beta-D-mannosaminyl-(1->4)-N-acetyl-alpha-D-glucosaminyl-diphospho-ditrans,octacis-undecaprenol. UDP-N-acetyl-D-mannosamine + N-Acetyl-alpha-D-glucosaminyl-diphospho-ditrans,octacis-undecaprenol <=> N-Acetyl-beta-D-mannosaminyl-(1->4)-N-acetyl-alpha-D-glucosaminyl-diphospho-ditrans,octacis-undecaprenol + UDP (R06129, EC 2.4.1.187). Catalysed by N-acetylglucosaminyldiphosphoundecaprenol N-acetyl-beta-D-mannosaminyltransferase: BR63_12320.
D-Alanine + alpha-Glycosylated WTA => (Ala)1 (Glc)1 (GlcNAc)1 (Gro)2 (ManNAc)1 (*)1 (P)2 (PP-Und)1. ATP + D-Alanine + alpha-Glycosylated WTA <=> AMP + Diphosphate + G13180 (R12863, EC 6.1.1.13). Catalysed by D-alanine--poly(phosphoribitol) ligase subunit 1: dltA; membrane protein involved in D-alanine export: dltB; D-alanine transfer protein: dltD; D-alanine--poly(phosphoribitol) ligase subunit 2: dltC.
D-Alanine + beta-Glycosylated WTA => (Ala)1 (Glc)1 (GlcNAc)1 (Gro)1 (ManNAc)1 (Rib-ol)2 (*)1 (P)3 (PP-Und)1. ATP + D-Alanine + beta-Glycosylated WTA <=> AMP + Diphosphate + G13171 (R12867, EC 6.1.1.13). Catalysed by D-alanine--poly(phosphoribitol) ligase subunit 1: dltA; membrane protein involved in D-alanine export: dltB; D-alanine transfer protein: dltD; D-alanine--poly(phosphoribitol) ligase subunit 2: dltC.
D-Alanine + alpha-O-GlcNAcylated WTA => (Ala)1 (GlcNAc)2 (Gro)2 (ManNAc)1 (Rib-ol)1 (*)1 (P)3 (PP-Und)1. ATP + D-Alanine + alpha-O-GlcNAcylated WTA <=> AMP + Diphosphate + G13175 (R12871, EC 6.1.1.13). Catalysed by D-alanine--poly(phosphoribitol) ligase subunit 1: dltA; membrane protein involved in D-alanine export: dltB; D-alanine transfer protein: dltD; D-alanine--poly(phosphoribitol) ligase subunit 2: dltC.
D-Alanine + beta-O-GlcNAcylated WTA => (Ala)1 (GlcNAc)2 (Gro)2 (ManNAc)1 (Rib-ol)1 (*)1 (P)3 (PP-Und)1. ATP + D-Alanine + beta-O-GlcNAcylated WTA <=> AMP + Diphosphate + G13177 (R12873, EC 6.1.1.13). Catalysed by D-alanine--poly(phosphoribitol) ligase subunit 1: dltA; membrane protein involved in D-alanine export: dltB; D-alanine transfer protein: dltD; D-alanine--poly(phosphoribitol) ligase subunit 2: dltC.
D-Alanine + (GlcNAc)2 (Gro)2 (ManNAc)1 (Rib-ol)1 (*)1 (P)3 (PP-Und)1 => (Ala)1 (GlcNAc)2 (Gro)2 (ManNAc)1 (Rib-ol)1 (*)1 (P)3 (PP-Und)1. ATP + D-Alanine + G13178 <=> AMP + Diphosphate + G13179 (R12875, EC 6.1.1.13). Catalysed by D-alanine--poly(phosphoribitol) ligase subunit 1: dltA; membrane protein involved in D-alanine export: dltB; D-alanine transfer protein: dltD; D-alanine--poly(phosphoribitol) ligase subunit 2: dltC.
UDP-D-glucose + 1,2-Diacyl-sn-glycerol => beta-Glc-DAG. UDP-D-glucose + 1,2-Diacyl-sn-glycerol <=> UDP + beta-Glc-DAG (R12898, EC 2.4.1.315). Catalysed by processive 1,2-diacylglycerol beta-glucosyltransferase: BR63_15825.
UDP-D-glucose + beta-Glc-DAG => Glc2-DAG. UDP-D-glucose + beta-Glc-DAG <=> UDP + Glc2-DAG (R12899, EC 2.4.1.315). Catalysed by processive 1,2-diacylglycerol beta-glucosyltransferase: BR63_15825.

Other genes on the map:
BR63_12325: hypothetical protein [K01005; EC 2.7.8.-]
